Carotenoid biosynthesis - Streptomyces deccanensis
KEGG pathway sdec00906
Organism: Streptomyces deccanensis (Prokaryotes > Bacteria > Actinomycetota > Streptomyces)
The steps and any description are KEGG's general ones. This genome's genes are matched to them by orthology.
Class: Metabolism > Metabolism of terpenoids and polyketides

Lycopene biosynthesis, geranylgeranyl-PP => lycopene (module M00097, complete in this genome):
1. Geranylgeranyl diphosphate => Prephytoene diphosphate. 2 Geranylgeranyl diphosphate <=> Diphosphate + Prephytoene diphosphate (R02065, EC 2.5.1.32). Catalysed by 15-cis-phytoene synthase: hpnD (L3078_39015), L3078_42680.
2. Prephytoene diphosphate => 15-cis-Phytoene. Prephytoene diphosphate <=> Diphosphate + 15-cis-Phytoene (R04218, EC 2.5.1.32). Catalysed by 15-cis-phytoene synthase: hpnD, L3078_42680.
3. 15-cis-Phytoene => 15,9'-dicis-Phytofluene. Reaction R09653. No gene is listed for this step.
4. 15,9'-dicis-Phytofluene => 9,15,9'-tricis-zeta-Carotene. Reaction R09654. No gene is listed for this step.
5. 9,15,9'-tricis-zeta-Carotene => 9,9'-dicis-zeta-Carotene. Reaction R09655. No gene is listed for this step.
6. 9,9'-dicis-zeta-Carotene => 7,9,9'-tricis-Neurosporene. Reaction R09656. No gene is listed for this step.
7. 7,9,9'-tricis-Neurosporene => 7,9,7',9'-tetracis-Lycopene. Reaction R09658. No gene is listed for this step.
8. 7,9,7',9'-tetracis-Lycopene => Lycopene. Reaction R07512. No gene is listed for this step.
9. From the product of step 2: 15-cis-Phytoene => all-trans-Phytofluene. 15-cis-Phytoene + Acceptor <=> all-trans-Phytofluene + Reduced acceptor (R09692, EC 1.3.99.28, 1.3.99.29, 1.3.99.31). Catalysed by phytoene desaturase: crtI (L3078_42675).
10. all-trans-Phytofluene => all-trans-zeta-Carotene. all-trans-Phytofluene + Acceptor <=> all-trans-zeta-Carotene + Reduced acceptor (R04787, EC 1.3.99.28, 1.3.99.29, 1.3.99.31). Catalysed by phytoene desaturase: crtI.
11. all-trans-zeta-Carotene => all-trans-Neurosporene. all-trans-zeta-Carotene + Reduced acceptor + Oxygen <=> all-trans-Neurosporene + 2 H2O + Acceptor (R04798, EC 1.3.99.26, 1.3.99.28, 1.3.99.31). Catalysed by phytoene desaturase: crtI.
12. all-trans-Neurosporene => Lycopene. all-trans-Neurosporene + Reduced acceptor + Oxygen <=> Lycopene + Acceptor + 2 H2O (R04800, EC 1.3.99.26, 1.3.99.31). Catalysed by phytoene desaturase: crtI.

Zeaxanthin biosynthesis, lycopene => beta-carotene => zeaxanthin (module M01045, partly present):
1. Lycopene <=> gamma-Carotene (R05341, EC 5.5.1.19). Catalysed by lycopene beta-cyclase: L3078_42660.
2. gamma-Carotene <=> beta-Carotene (R03824, EC 5.5.1.19). Catalysed by lycopene beta-cyclase: L3078_42660.
3. beta-Carotene => beta-Cryptoxanthin. Reaction R07558. No gene is listed for this step.
4. beta-Cryptoxanthin => Zeaxanthin. Reaction R07559. No gene is listed for this step.

Further reactions:
- delta-Carotene <=> alpha-Carotene (R06962, EC 5.5.1.19). Catalysed by lycopene beta-cyclase: L3078_42660.
- Prephytoene diphosphate => 15-cis-Phytoene. Prephytoene diphosphate <=> all-trans-Phytoene + Diphosphate (R07270, EC 2.5.1.32). Catalysed by 15-cis-phytoene synthase: hpnD, L3078_42680.
- all-trans-Neurosporene <=> beta-Zeacarotene (R04801, EC 5.5.1.19). Catalysed by lycopene beta-cyclase: L3078_42660.
- beta-Zeacarotene <=> 7,8-Dihydro-beta-carotene (R07856, EC 5.5.1.19). Catalysed by lycopene beta-cyclase: L3078_42660.
- gamma-Carotene => Chlorobactene. gamma-Carotene + 2 Acceptor <=> Chlorobactene + 2 Reduced acceptor (R07541, EC 1.3.99.39). Catalysed by carotenoid phi-ring synthase / carotenoid chi-ring synthase: L3078_42650.
- beta-Carotene => beta-Isorenieratene. beta-Carotene + 2 Acceptor <=> beta-Isorenieratene + 2 Reduced acceptor (R07857, EC 1.3.99.39). Catalysed by carotenoid phi-ring synthase / carotenoid chi-ring synthase: L3078_42650.
- beta-Isorenieratene => Isorenieratene. beta-Isorenieratene + 2 Acceptor <=> Isorenieratene + 2 Reduced acceptor (R07858, EC 1.3.99.39). Catalysed by carotenoid phi-ring synthase / carotenoid chi-ring synthase: L3078_42650.

Modules complete in this genome:
- Lycopene biosynthesis, geranylgeranyl-PP => lycopene (M00097)
